Phenylalanine metabolism - Pseudodesulfovibrio sediminis
KEGG pathway psef00360
Organism: Pseudodesulfovibrio sediminis (Prokaryotes > Bacteria > Thermodesulfobacteriota > Pseudodesulfovibrio)
Derived from the reference map by orthology, which does not show that the pathway is active here.
Class: Metabolism > Amino acid metabolism

[Reactions]
* Phenylacetic acid => Phenylacetyl-CoA. ATP + Phenylacetic acid + CoA <=> AMP + Diphosphate + Phenylacetyl-CoA (R02539, EC 6.2.1.30). Catalysed by phenylacetate-CoA ligase: paaK-2 (PSDVSF_02320), paaK-1 (PSDVSF_32690).
* Phenylacetyl-CoA => Phenylacetic acid. Phenylacetyl-CoA + H2O <=> Phenylacetic acid + CoA (R09840, EC 3.1.2.-). Catalysed by acyl-CoA thioesterase: PSDVSF_11540.
* Phenylpyruvate <=> L-Phenylalanine. L-Phenylalanine + 2-Oxoglutarate <=> Phenylpyruvate + L-Glutamate (R00694, EC 2.6.1.1, 2.6.1.9). Catalysed by aspartate aminotransferase: aspB (PSDVSF_18520); histidinol-phosphate aminotransferase: hisC (PSDVSF_19860); aspartate aminotransferase: PSDVSF_17240.
* Phenylpyruvate <=> 2-Hydroxy-3-phenylpropenoate (R01378, EC 5.3.2.1). Catalysed by phenylpyruvate tautomerase: PSDVSF_09710.
* D-Phenylalanine <=> Phenylpyruvate. D-Phenylalanine + 2-Oxoglutarate <=> Phenylpyruvate + D-Glutamate (R01582, EC 2.6.1.21). Catalysed by D-alanine transaminase: PSDVSF_31520.
